One subsystem of EMBL GEMs Enterovibrio coralii CAIM 912, a genome-scale metabolic model of Enterovibrio coralii CAIM 912: 13 reactions and 5 genes.
The model file names no subsystems; reactions are grouped by the subsystem or pathway that their identifiers have in BiGG, VMH, KEGG or MetaCyc, so a group may be only a fragment of its pathway.

- N-Acetyl-D-mannosamine + H2O + Phosphoenolpyruvate => N-Acetylneuraminate + Phosphate in the cytosol. N-Acetylneuraminate pyruvate-lyase (EC 2.5.1.56), encoded by WP_067416526.1.
- H2O + Two linked disacharide pentapeptide and tripeptide murein units (uncrosslinked, middle of chain) => D-Alanine + Two linked disacharide tetrapeptide and tripeptide murein units (uncrosslinked, middle of chain) in the periplasm. Murein D,D-carboxypeptidase (murein5p3p) (periplasm) (EC 3.4.16.4), encoded by WP_067420078.1 or WP_067420163.1.
- H2O + Two linked disacharide tetrapeptide and tripeptide murein units (uncrosslinked, middle of chain) => D-Alanine + Two linked disacharide tripeptide murein units (uncrosslinked, middle of chain) in the periplasm. Murein L,D-carboxypeptidase (murein4p3p) (periplasm) (EC 3.4.17.13), no gene assigned.
- 2 Undecaprenyl-diphospho-N-acetylmuramoyl-(N-acetylglucosamine)-L-ala-D-glu-meso-2,6-diaminopimeloyl-D-ala-D-ala [cytosol] => 2 H+ [cytosol] + 2 Undecaprenyl diphosphate [cytosol] + Two linked disacharide pentapeptide murein units (uncrosslinked, middle of chain) [periplasm]. Murein polymerizing transglycosylase, encoded by WP_067419754.1 or (WP_067419754.1 and WP_067420155.1).
- Two linked disacharide pentapeptide murein units (uncrosslinked, middle of chain) => D-Alanine + Two disacharide linked murein units, pentapeptide crosslinked tetrapeptide (A2pm->D-ala) (middle of chain) in the periplasm. Murein crosslinking transpeptidase 1A:(A2pm->D-ala) (periplasm), encoded by WP_067419754.1.
- H2O + Two disacharide linked murein units, pentapeptide crosslinked tetrapeptide (A2pm->D-ala) (middle of chain) => D-Alanine + Two disacharide linked murein units, tetrapeptide corsslinked tetrapeptide (A2pm->D-ala) (middle of chain) in the periplasm. Murein D,D-carboxypeptidase (murein5px4p) (periplasm) (EC 3.4.16.4), encoded by WP_067420078.1 or WP_067420163.1.
- H2O + Two disacharide linked murein units, pentapeptide crosslinked tetrapeptide (A2pm->D-ala) (middle of chain) => D-Alanyl-D-alanine + Two disacharide linked murein units, tripeptide crosslinked tetrapeptide (A2pm->D-ala) (middle of chain) in the periplasm. Murein L,D-carboxypeptidase (murein5px4p) (periplasm) (EC 3.4.17.13), no gene assigned.
- Two linked disacharide pentapeptide murein units (uncrosslinked, middle of chain) => D-Alanyl-D-alanine + Two disacharide linked murein units, pentapeptide corsslinked tripeptide (A2pm->A2pm) (middle of chain) in the periplasm. Murein crosslinking transpeptidase 1B:(A2pm->A2pm) (periplasm), encoded by WP_067419754.1.
- H2O + Two linked disacharide pentapeptide murein units (uncrosslinked, middle of chain) => D-Alanine + Two linked disacharide pentapeptide and tetrapeptide murein units (uncrosslinked, middle of chain) in the periplasm. Murein D,D-carboxypeptidase (murein5p5p) (periplasm) (EC 3.4.16.4), encoded by WP_067420078.1 or WP_067420163.1.
- H2O + Two linked disacharide pentapeptide and tetrapeptide murein units (uncrosslinked, middle of chain) => D-Alanine + Two linked disacharide tetrapeptide murein units (uncrosslinked, middle of chain) in the periplasm. Murein D,D-carboxypeptidase (murein5p4p) (periplasm) (EC 3.4.16.4), encoded by WP_067420078.1 or WP_067420163.1.
- Undecaprenyl-diphospho-N-acetylmuramoyl-(N-acetylglucosamine)-L-ala-D-glu-meso-2,6-diaminopimeloyl-D-ala-D-ala [cytosol] + Two linked disacharide pentapeptide murein units (uncrosslinked, middle of chain) [periplasm] => H+ [cytosol] + Undecaprenyl diphosphate [cytosol] + Three linked disacharide pentapeptide murein units (uncrosslinked, middle of chain) [periplasm]. Murein polymerizing transglycosylase 2 (three linked units), encoded by WP_067419754.1 or (WP_067419754.1 and WP_067420155.1).
- Three linked disacharide pentapeptide murein units (uncrosslinked, middle of chain) => 2 D-Alanine + Three disacharide linked murein units (pentapeptide crosslinked tetrapeptide (A2pm->D-ala) tetrapeptide corsslinked tetrapeptide (A2pm->D-ala)) (middle of chain) in the periplasm. Murein crosslinking transpeptidase 1A:(A2pm->D-ala) (periplasm), encoded by WP_067419754.1.
- H2O + Three disacharide linked murein units (pentapeptide crosslinked tetrapeptide (A2pm->D-ala) tetrapeptide corsslinked tetrapeptide (A2pm->D-ala)) (middle of chain) => D-Alanine + Three disacharide linked murein units (tetrapeptide crosslinked tetrapeptide (A2pm->D-ala) & tetrapeptide corsslinked tetrapeptide (A2pm->D-ala)) (middle of chain) in the periplasm. Murein D,D-carboxypeptidase (murein5px4px4p) (periplasm) (EC 3.4.16.4), encoded by WP_067420078.1 or WP_067420163.1.

Subsystem: Murein Biosynthesis